A KEGG organism pathway
Organism: Rubrobacter radiotolerans (Prokaryotes > Bacteria > Actinomycetota > Rubrobacter)
Projected from a reference pathway through KEGG orthologs, so not all of it need apply to this organism.

Reaction sequence 1
1) alpha-D-Galactose => alpha-D-Galactose 1-phosphate. ATP + alpha-D-Galactose <=> ADP + alpha-D-Galactose 1-phosphate (R01092, EC 2.7.1.6). Catalysed by galactokinase: RradSPS_1818.
2) alpha-D-Galactose 1-phosphate <=> UDP-alpha-D-galactose. UDP-glucose + alpha-D-Galactose 1-phosphate <=> D-Glucose 1-phosphate + UDP-alpha-D-galactose (R00955, EC 2.7.7.12). Catalysed by UDPglucose--hexose-1-phosphate uridylyltransferase: RradSPS_1820.

Further reactions
  UDP-alpha-D-galactose <=> UDP-glucose. UDP-glucose <=> UDP-alpha-D-galactose (R00291, EC 5.1.3.2). Catalysed by UDP-glucose 4-epimerase: RradSPS_0495, RradSPS_0938, RradSPS_1819, RradSPS_2334.
  D-Tagatose 6-phosphate <=> D-Tagatose 1,6-bisphosphate. D-Tagatose 6-phosphate + ATP <=> D-Tagatose 1,6-bisphosphate + ADP (R03236, EC 2.7.1.11). Catalysed by 6-phosphofructokinase 1: RradSPS_1632; ATP-dependent phosphofructokinase / diphosphate-dependent phosphofructokinase: RradSPS_1865.
  D-Tagatose 6-phosphate <=> D-Tagatose 1,6-bisphosphate. CTP + D-Tagatose 6-phosphate <=> CDP + D-Tagatose 1,6-bisphosphate (R03237, EC 2.7.1.11). Catalysed by 6-phosphofructokinase 1: RradSPS_1632.
  D-Tagatose 6-phosphate <=> D-Tagatose 1,6-bisphosphate. UTP + D-Tagatose 6-phosphate <=> UDP + D-Tagatose 1,6-bisphosphate (R03238, EC 2.7.1.11). Catalysed by 6-phosphofructokinase 1: RradSPS_1632.
  D-Tagatose 6-phosphate <=> D-Tagatose 1,6-bisphosphate. ITP + D-Tagatose 6-phosphate <=> IDP + D-Tagatose 1,6-bisphosphate (R03239, EC 2.7.1.11). Catalysed by 6-phosphofructokinase 1: RradSPS_1632.
  alpha-D-Glucose <=> alpha-D-Glucose 6-phosphate. ATP + alpha-D-Glucose <=> ADP + alpha-D-Glucose 6-phosphate (R01786, EC 2.7.1.2). Catalysed by glucokinase: RradSPS_0182, RradSPS_0781, RradSPS_3047.
  alpha-D-Galactosyl-(1->3)-1D-myo-inositol <=> D-Galactose + myo-Inositol. alpha-D-Galactosyl-(1->3)-1D-myo-inositol + H2O <=> myo-Inositol + D-Galactose (R01194, EC 3.2.1.22). Catalysed by alpha-galactosidase: RradSPS_1823.
  Raffinose => Sucrose. Raffinose + H2O <=> D-Galactose + Sucrose (R01103, EC 3.2.1.22). Catalysed by alpha-galactosidase: RradSPS_1823.
  Sucrose => D-Glucose + D-Fructose. Sucrose + H2O <=> D-Fructose + D-Glucose (R00801, EC 3.2.1.20). Catalysed by alpha-glucosidase: RradSPS_0198, RradSPS_1829, RradSPS_1885.
  Melibiose => D-Galactose + D-Glucose. Melibiose + H2O <=> D-Galactose + D-Glucose (R01101, EC 3.2.1.22). Catalysed by alpha-galactosidase: RradSPS_1823.
  Stachyose => D-Galactose + Raffinose. Stachyose + H2O <=> Raffinose + D-Galactose (R03634, EC 3.2.1.22). Catalysed by alpha-galactosidase: RradSPS_1823.
  D-Gal alpha 1->6D-Gal alpha 1->6D-Glucose => Melibiose + D-Galactose. D-Gal alpha 1->6D-Gal alpha 1->6D-Glucose + H2O <=> D-Galactose + Melibiose (R05549, EC 3.2.1.22). Catalysed by alpha-galactosidase: RradSPS_1823.
  3-beta-D-Galactosyl-sn-glycerol <=> Glycerol + D-Galactose. 3-beta-D-Galactosyl-sn-glycerol + H2O <=> D-Galactose + Glycerol (R01104, EC 3.2.1.22). Catalysed by alpha-galactosidase: RradSPS_1823.
  Epimelibiose <=> D-Mannose + D-Galactose. Epimelibiose + H2O <=> D-Mannose + D-Galactose (R01329, EC 3.2.1.22). Catalysed by alpha-galactosidase: RradSPS_1823.
  Melibiitol <=> D-Sorbitol + D-Galactose. Melibiitol + H2O <=> D-Sorbitol + D-Galactose (R02926, EC 3.2.1.22). Catalysed by alpha-galactosidase: RradSPS_1823.

The pathway described above: Galactose metabolism - Rubrobacter radiotolerans
KEGG pathway rrd00052
Class: Metabolism > Carbohydrate metabolism

Modules complete in this genome
  UDP-Gal biosynthesis, Gal => UDP-Gal (M00554)
